A KEGG organism pathway
Organism: Daphnia pulicaria (Eukaryotes > Animals > other Arthropods > Crustaceans)
Genes are placed on KEGG's reference pathway by orthology. The organism may not use every step.

[Reaction sequence 1]
1) Acetyl-CoA + Oxaloacetate <=> Citrate. Citrate + CoA <=> Acetyl-CoA + H2O + Oxaloacetate (R00351, EC 2.3.3.1). Catalysed by citrate synthase: kdn (124344362).
2) Citrate <=> Isocitrate. Citrate <=> cis-Aconitate + H2O (R01325, EC 4.2.1.3). Catalysed by aconitate hydratase: 124314013, 124342587, 124330346. Then: Isocitrate <=> cis-Aconitate + H2O (R01900, EC 4.2.1.3). Catalysed by aconitate hydratase: 124314013, 124342587, 124330346. Alternatively: Citrate <=> Isocitrate (R01324, EC 4.2.1.3). Catalysed by aconitate hydratase: 124314013, 124342587, 124330346.
3) Isocitrate => 2-Oxoglutarate. Isocitrate + NADP+ <=> Oxalosuccinate + NADPH + H+ (R01899, EC 1.1.1.42). Catalysed by isocitrate dehydrogenase: Idh (124344178), 124311183. Then: Oxalosuccinate <=> 2-Oxoglutarate + CO2 (R00268, EC 1.1.1.42). Catalysed by isocitrate dehydrogenase: Idh, 124311183. Alternatively: Isocitrate + NADP+ <=> 2-Oxoglutarate + CO2 + NADPH + H+ (R00267, EC 1.1.1.42). Catalysed by isocitrate dehydrogenase: Idh, 124311183. Alternatively: Isocitrate + NAD+ <=> 2-Oxoglutarate + CO2 + NADH + H+ (R00709, EC 1.1.1.41). Catalysed by isocitrate dehydrogenase (NAD+): Idh3a (124341181), Idh3b (124326268), 124327523.
4) 2-Oxoglutarate + Enzyme N6-(lipoyl)lysine => [Dihydrolipoyllysine-residue succinyltransferase] S-succinyldihydrolipoyllysine. 2-Oxoglutarate + Thiamin diphosphate <=> 3-Carboxy-1-hydroxypropyl-ThPP + CO2 (R00621, EC 1.2.4.2). Catalysed by 2-oxoglutarate dehydrogenase E1 component: Nc73EF (124336697). Then: 3-Carboxy-1-hydroxypropyl-ThPP + Enzyme N6-(lipoyl)lysine <=> [Dihydrolipoyllysine-residue succinyltransferase] S-succinyldihydrolipoyllysine + Thiamin diphosphate (R03316, EC 1.2.4.2). Catalysed by 2-oxoglutarate dehydrogenase E1 component: Nc73EF. Alternatively: 2-Oxoglutarate + Enzyme N6-(lipoyl)lysine <=> [Dihydrolipoyllysine-residue succinyltransferase] S-succinyldihydrolipoyllysine + CO2 (R01700, EC 1.2.4.2). Catalysed by 2-oxoglutarate dehydrogenase E1 component: Nc73EF.
5) [Dihydrolipoyllysine-residue succinyltransferase] S-succinyldihydrolipoyllysine <=> Succinyl-CoA + Enzyme N6-(dihydrolipoyl)lysine. Succinyl-CoA + Enzyme N6-(dihydrolipoyl)lysine <=> CoA + [Dihydrolipoyllysine-residue succinyltransferase] S-succinyldihydrolipoyllysine (R02570, EC 2.3.1.61). Catalysed by 2-oxoglutarate dehydrogenase E2 component (dihydrolipoamide succinyltransferase): 124328405.
6) Enzyme N6-(dihydrolipoyl)lysine <=> Enzyme N6-(lipoyl)lysine. Enzyme N6-(dihydrolipoyl)lysine + NAD+ <=> Enzyme N6-(lipoyl)lysine + NADH + H+ (R07618, EC 1.8.1.4). Catalysed by dihydrolipoyl dehydrogenase: 124312684.
7) Succinyl-CoA <=> Succinate. GTP + Succinate + CoA <=> GDP + Orthophosphate + Succinyl-CoA (R00432, EC 6.2.1.4). Catalysed by succinyl-CoA synthetase alpha subunit: 124326356; succinyl-CoA synthetase beta subunit: ScsbetaA (124321007), ScsbetaG (124349007). Alternatively: ITP + Succinate + CoA <=> IDP + Orthophosphate + Succinyl-CoA (R00727, EC 6.2.1.4). Catalysed by succinyl-CoA synthetase alpha subunit: 124326356; succinyl-CoA synthetase beta subunit: ScsbetaA, ScsbetaG.
8) Succinate <=> Fumarate. Quinone + Succinate <=> Hydroquinone + Fumarate (R02164, EC 1.3.5.1). Catalysed by succinate dehydrogenase (ubiquinone) flavoprotein subunit: SdhA (124336133); succinate dehydrogenase (ubiquinone) iron-sulfur subunit: SdhB (124342804); succinate dehydrogenase (ubiquinone) cytochrome b560 subunit: 124343072, 124311451; succinate dehydrogenase (ubiquinone) membrane anchor subunit: SdhD (124337985).
9) Fumarate <=> (S)-Malate. (S)-Malate <=> Fumarate + H2O (R01082, EC 4.2.1.2). Catalysed by fumarate hydratase, class II: 124341033.
10) (S)-Malate <=> Oxaloacetate. (S)-Malate + NAD+ <=> Oxaloacetate + NADH + H+ (R00342, EC 1.1.1.37). Catalysed by malate dehydrogenase: Mdh1 (124311992); malate dehydrogenase: Mdh2 (124336324).

[Reaction sequence 2]
1) Pyruvate + Thiamin diphosphate => 2-(alpha-Hydroxyethyl)thiamine diphosphate. Pyruvate + Thiamin diphosphate <=> 2-(alpha-Hydroxyethyl)thiamine diphosphate + CO2 (R00014, EC 1.2.4.1). Catalysed by pyruvate dehydrogenase E1 component subunit alpha: 124336270; pyruvate dehydrogenase E1 component subunit beta: Pdhb (124337072).
2) 2-(alpha-Hydroxyethyl)thiamine diphosphate + Enzyme N6-(lipoyl)lysine <=> [Dihydrolipoyllysine-residue acetyltransferase] S-acetyldihydrolipoyllysine + Thiamin diphosphate (R03270, EC 1.2.4.1). Catalysed by pyruvate dehydrogenase E1 component subunit alpha: 124336270; pyruvate dehydrogenase E1 component subunit beta: Pdhb.
3) [Dihydrolipoyllysine-residue acetyltransferase] S-acetyldihydrolipoyllysine <=> Acetyl-CoA + Enzyme N6-(dihydrolipoyl)lysine. Acetyl-CoA + Enzyme N6-(dihydrolipoyl)lysine <=> CoA + [Dihydrolipoyllysine-residue acetyltransferase] S-acetyldihydrolipoyllysine (R02569, EC 2.3.1.12). Catalysed by pyruvate dehydrogenase E2 component (dihydrolipoyllysine-residue acetyltransferase): muc (124341043).
Alternative to steps 1-3: Pyruvate => Acetyl-CoA. Pyruvate + CoA + NAD+ <=> Acetyl-CoA + CO2 + NADH + H+ (R00209, EC 1.2.1.104). Catalysed by pyruvate dehydrogenase E1 component subunit alpha: 124336270; pyruvate dehydrogenase E1 component subunit beta: Pdhb; dihydrolipoyl dehydrogenase: 124312684; pyruvate dehydrogenase E2 component (dihydrolipoyllysine-residue acetyltransferase): muc.
4) Enzyme N6-(dihydrolipoyl)lysine <=> Enzyme N6-(lipoyl)lysine. Reaction R07618 (124312684), as in step 6 of reaction sequence 1.

[Further reactions]
Acetyl-CoA + Oxaloacetate <=> Citrate. ATP + Citrate + CoA <=> ADP + Orthophosphate + Acetyl-CoA + Oxaloacetate (R00352, EC 2.3.3.8). Catalysed by ATP citrate (pro-S)-lyase: ATPCL (124341895).
Oxaloacetate => Phosphoenolpyruvate. GTP + Oxaloacetate <=> GDP + Phosphoenolpyruvate + CO2 (R00431, EC 4.1.1.32). Catalysed by phosphoenolpyruvate carboxykinase (GTP): 124312957, 124321002, 124312517.
Oxaloacetate => Phosphoenolpyruvate. ITP + Oxaloacetate <=> IDP + Phosphoenolpyruvate + CO2 (R00726, EC 4.1.1.32). Catalysed by phosphoenolpyruvate carboxykinase (GTP): 124312957, 124321002, 124312517.
Pyruvate => Oxaloacetate. ATP + Pyruvate + HCO3- <=> ADP + Orthophosphate + Oxaloacetate (R00344, EC 6.4.1.1). Catalysed by pyruvate carboxylase: 124328489, 124340486.

[Other genes on the map]
124344069: dihydrolipoyllysine-residue acetyltransferase component of pyruvate dehydrogenase complex-like [K13997]

Name of this pathway: Citrate cycle (TCA cycle) - Daphnia pulicaria
KEGG pathway dpz00020
Class: Metabolism > Carbohydrate metabolism

[Modules complete in this genome]
Citrate cycle, first carbon oxidation, oxaloacetate => 2-oxoglutarate (M00010)
Citrate cycle, second carbon oxidation, 2-oxoglutarate => oxaloacetate (M00011)
Gluconeogenesis, oxaloacetate => fructose-6P (M00003)
Citrate cycle (TCA cycle, Krebs cycle) (M00009)
Pyruvate oxidation, pyruvate => acetyl-CoA (M00307)
